Organism: Paenibacillus sabinae T27. Proteins placed by automatic annotation (unreviewed entries).

Sub-pathway: UDP-N-acetyl-alpha-D-glucosamine from N-acetyl-alpha-D-glucosamine 1-phosphate
Step 1 of 1: UDP-N-acetylglucosamine diphosphorylase (EC 2.7.7.23); glucosamine-1-phosphate N-acetyltransferase (EC 2.3.1.157). Genes: glmU (PSAB_00170, X4ZR66)
  N-acetyl-alpha-D-glucosamine 1-phosphate + UTP + H(+) = UDP-N-acetyl-alpha-D-glucosamine + diphosphate [RHEA:13509]
  alpha-D-glucosamine 1-phosphate + acetyl-CoA = N-acetyl-alpha-D-glucosamine 1-phosphate + CoA + H(+) [RHEA:13725]

Pathway: UDP-N-acetyl-alpha-D-glucosamine biosynthesis (nucleotide-sugar biosynthesis) in Paenibacillus sabinae T27.
